Haecon_GEMv08 (haecon-GEM): Biopterin metabolism
Organism: Haemonchus contortus
27 reactions and 7 genes.

1. GTP 7,8-8,9-dihydrolase
   GTP + H2O -> 6-[(1S,2R)-1,2-dihydroxy-3-triphosphooxypropyl]-7,8-dihydropterin + formate + H+  (cytosol)
   Genes: V3C99_016117
   Evidence: PMID 10727395

2. 2-amino-4-hydroxy-6-(erythro-1,2,3-trihydroxypropyl) dihydropteridine triphosphate lyase
   6-[(1S,2R)-1,2-dihydroxy-3-triphosphooxypropyl]-7,8-dihydropterin -> 6-pyruvoyltetrahydropterin + triphosphate  (cytosol)
   Genes: V3C99_003228
   Evidence: PMID 7493990

3. tetrahydrobiopterin:NADP+ oxidoreductase (6-pyruvoyltetrahydropterin-forming)
   6-pyruvoyltetrahydropterin + 2 H+ + 2 NADPH <-> 2 NADP+ + tetrahydrobiopterin  (cytosol)
   Note: reaction added by gap filling

4. 5,6,7,8-tetrahydrobiopterin:NADP+ oxidoreductase
   dihydrobiopterin + H+ + NADPH <-> NADP+ + tetrahydrobiopterin  (cytosol)
   Genes: V3C99_013209
   Evidence: PMID 7317032

5. L-Tryptophan, Tetrahydrobiopterin:Oxygen Oxidoreductase (5-Hydroxylating)
   O2 + tetrahydrobiopterin + tryptophan -> 5-hydroxy-L-tryptophan + dihydrobiopterin + H2O  (cytosol)
   Genes: V3C99_013415

6. MAR08740
   5-methyl-THF + dihydrobiopterin -> 5,10-methylene-THF + H+ + tetrahydrobiopterin  (cytosol)

7. 6-Lactoyl-5,6,7,8-tetrahydropterin:NADP+ 2'-oxidoreductase
   6-pyruvoyltetrahydropterin + H+ + NADPH -> NADP+ + 6-lactoyl-5,6,7,8-tetrahydropterin  (cytosol)
   Genes: V3C99_002931
   Evidence: PMID 1883349, 2511841

8. tetrahydrobiopterin:NADP+ oxidoreductase
   H+ + NADPH + 6-lactoyl-5,6,7,8-tetrahydropterin -> NADP+ + tetrahydrobiopterin  (cytosol)
   Genes: V3C99_002931
   Evidence: PMID 1883349

9. 2-amino-4-hydroxy-6-(erythro-1,2,3-trihydroxypropyl) dihydropteridine triphosphate hydrolase
   2,5-diamino-6-(5-triphosphoryl-3,4-trihydroxy-2-oxopentyl)-amino-4-oxopyrimidine <-> 6-[(1S,2R)-1,2-dihydroxy-3-triphosphooxypropyl]-7,8-dihydropterin + H2O  (cytosol)
   Genes: V3C99_016117
   Evidence: PMID 10727395

10. 7,8-dihydroneopterin-3'-triphosphate phosphohydrolase (alkaline optimum)
   6-[(1S,2R)-1,2-dihydroxy-3-triphosphooxypropyl]-7,8-dihydropterin + 3 H2O -> dihydroneopterin + 2 H+ + 3 Pi  (cytosol)
   Genes: V3C99_008215
   Evidence: PMID 1730777

11. formamidopyrimidine nucleoside triphosphate amidohydrolase
   2,5-diaminopyrimidine nucleoside triphosphate + formate + H+ <-> formamidopyrimidine nucleoside triphosphate + H2O  (cytosol)
   Genes: V3C99_016117
   Evidence: PMID 10727395

12. GTP 7,8-8,9-dihydrolase
   GTP + H2O -> 6-[(1S,2R)-1,2-dihydroxy-3-triphosphooxypropyl]-7,8-dihydropterin + formate + H+  (nucleus)
   Genes: V3C99_016117
   Evidence: PMID 10727395

13. 2-amino-4-hydroxy-6-(erythro-1,2,3-trihydroxypropyl) dihydropteridine triphosphate hydrolase
   2,5-diamino-6-(5-triphosphoryl-3,4-trihydroxy-2-oxopentyl)-amino-4-oxopyrimidine <-> 6-[(1S,2R)-1,2-dihydroxy-3-triphosphooxypropyl]-7,8-dihydropterin + H2O  (nucleus)
   Genes: V3C99_016117
   Evidence: PMID 10727395

14. 2-amino-4-hydroxy-6-(erythro-1,2,3-trihydroxypropyl) dihydropteridine triphosphate lyase
   6-[(1S,2R)-1,2-dihydroxy-3-triphosphooxypropyl]-7,8-dihydropterin -> 6-pyruvoyltetrahydropterin + triphosphate  (nucleus)
   Genes: V3C99_003228

15. tetrahydrobiopterin:NADP+ oxidoreductase (6-pyruvoyltetrahydropterin-forming)
   6-pyruvoyltetrahydropterin + 2 H+ + 2 NADPH -> 2 NADP+ + tetrahydrobiopterin  (nucleus)
   Genes: V3C99_002931

16. formamidopyrimidine nucleoside triphosphate amidohydrolase
   2,5-diaminopyrimidine nucleoside triphosphate + formate + H+ <-> formamidopyrimidine nucleoside triphosphate + H2O  (nucleus)
   Genes: V3C99_016117
   Evidence: PMID 10727395

17. GTP 8,9-hydrolase
   GTP + H2O -> formamidopyrimidine nucleoside triphosphate  (cytosol)
   Genes: V3C99_016117
   Evidence: PMID 10727395

18. GTP 8,9-hydrolase
   GTP + H2O -> formamidopyrimidine nucleoside triphosphate  (nucleus)
   Genes: V3C99_016117
   Evidence: PMID 10727395

19. MAR04539
   4alpha-hydroxytetrahydrobiopterin <-> H2O + O2-4a-cyclic-tetrahydrobiopterin  (cytosol)
   Genes: V3C99_005053
   Evidence: PMID 10727395, 8921004

20. MAR04541
   O2-4a-cyclic-tetrahydrobiopterin <-> quinonoid dihydrobiopterin  (cytosol)
   Genes: V3C99_005053

21. 4a-hydroxytetrahydrobiopterin hydro-lyase
   4alpha-hydroxytetrahydrobiopterin <-> H2O + quinonoid dihydrobiopterin  (cytosol)
   Genes: V3C99_005053
   Evidence: PMID 1988938, 1355046, 10727395

22. MAR04540
   4alpha-hydroxytetrahydrobiopterin <-> H2O + O2-4a-cyclic-tetrahydrobiopterin  (nucleus)
   Genes: V3C99_005053
   Evidence: PMID 10727395, 8921004

23. MAR04542
   O2-4a-cyclic-tetrahydrobiopterin <-> quinonoid dihydrobiopterin  (nucleus)
   Genes: V3C99_005053
   Evidence: PMID 8921004

24. 4a-hydroxytetrahydrobiopterin hydro-lyase
   4alpha-hydroxytetrahydrobiopterin <-> H2O + quinonoid dihydrobiopterin  (nucleus)
   Genes: V3C99_005053
   Evidence: PMID 1988938, 1355046, 10727395

25. 2,5-diaminopyrimidine nucleoside triphosphate mutase
   2,5-diamino-6-(5-triphosphoryl-3,4-trihydroxy-2-oxopentyl)-amino-4-oxopyrimidine <-> 2,5-diaminopyrimidine nucleoside triphosphate  (cytosol)
   Genes: V3C99_016117
   Evidence: PMID 10727395

26. 2,5-diaminopyrimidine nucleoside triphosphate mutase
   2,5-diamino-6-(5-triphosphoryl-3,4-trihydroxy-2-oxopentyl)-amino-4-oxopyrimidine <-> 2,5-diaminopyrimidine nucleoside triphosphate  (nucleus)
   Genes: V3C99_016117
   Evidence: PMID 10727395

27. 4a-hydroxytetrahydrobiopterin hydro-lyase
   4alpha-hydroxytetrahydrobiopterin -> dihydrobiopterin + H2O  (cytosol)
   Genes: V3C99_005053

Genes: V3C99_016117, V3C99_003228, V3C99_013209, V3C99_005053, V3C99_013415, V3C99_002931, V3C99_008215